Organism: Pichia inconspicua. Proteins placed by automatic annotation (unreviewed entries).

Sub-pathway: 2-hydroxy-3-oxobutyl phosphate from D-ribulose 5-phosphate
Step 1 of 1: 3,4-dihydroxy-2-butanone-4-phosphate synthase (EC 4.1.99.12). Genes: CANINC_001899 (A0A4T0X436)
  D-ribulose 5-phosphate = (2S)-2-hydroxy-3-oxobutyl phosphate + formate + H(+) [RHEA:18457]

Sub-pathway: riboflavin from 2-hydroxy-3-oxobutyl phosphate and 5-amino-6-(D-ribitylamino)uracil
Step 1 of 2: 6,7-dimethyl-8-ribityllumazine synthase (EC 2.5.1.78). Genes: CANINC_001175 (A0A4T0X4T1)
  (2S)-2-hydroxy-3-oxobutyl phosphate + 5-amino-6-(D-ribitylamino)uracil = 6,7-dimethyl-8-(1-D-ribityl)lumazine + phosphate + 2 H2O + H(+) [RHEA:26152]

Pathway: riboflavin biosynthesis (cofactor biosynthesis) in Pichia inconspicua.
